# SYCE2
Organism: Homo sapiens
Evidence: text mining, prediction, high-throughput screens or automatic expansion of pathway diagrams; not curated as such by hand
Identifier: Q6PIF2
Protein name: Synaptonemal complex central element protein 2

Text-mined or predicted regulation:
Transcription factors without a cited paper, each regulates transcription of SYCE2: E2F1, ESR1, ETS1, ZNF263 [PAZAR, DoRothEA confidence D]; E2F4 [ENCODE-proximal, PAZAR, ReMap, DoRothEA confidence B]; E2F6 [ENCODE-proximal]